Organism: Acinetobacter amyesii. Proteins placed by automatic annotation (unreviewed entries).

Sub-pathway: 2-oxobutanoate from L-threonine
Step 1 of 1: threonine ammonia-lyase (EC 4.3.1.19). Genes: ilvA (B1202_00890, A0A1T1H5U0)
  L-threonine = 2-oxobutanoate + NH4(+) [RHEA:22108]

Sub-pathway: L-isoleucine from 2-oxobutanoate
Step 1 of 4: acetolactate synthase (EC 2.2.1.6). Genes: B1202_05735 (A0A1T1H3L9), B1202_05730 (A0A1T1H459)
  2 pyruvate + H(+) = (2S)-2-acetolactate + CO2 [RHEA:25249]
Step 2 of 4: ketol-acid reductoisomerase (NADP(+)) (EC 1.1.1.86); ketol-acid reductoisomerase [NAD(P)(+)] (EC 1.1.1.383). Genes: ilvC (B1202_05725, A0A1T1H3N5)
  (2R)-2,3-dihydroxy-3-methylbutanoate + NADP(+) = (2S)-2-acetolactate + NADPH + H(+) [RHEA:22068]
  (2R,3R)-2,3-dihydroxy-3-methylpentanoate + NADP(+) = (S)-2-ethyl-2-hydroxy-3-oxobutanoate + NADPH + H(+) [RHEA:13493]
Step 3 of 4: dihydroxy-acid dehydratase (EC 4.2.1.9). Genes: ilvD (B1202_16320, A0A1T1GPK2), ilvD (B1202_16315, A0A1T1GPN1)
  (2R)-2,3-dihydroxy-3-methylbutanoate = 3-methyl-2-oxobutanoate + H2O [RHEA:24809]
  (2R,3R)-2,3-dihydroxy-3-methylpentanoate = (S)-3-methyl-2-oxopentanoate + H2O [RHEA:27694]
Step 4 of 4: branched-chain-amino-acid transaminase (EC 2.6.1.42). Genes: ilvE (B1202_14200, A0A1T1GRL8)
  L-valine + 2-oxoglutarate = 3-methyl-2-oxobutanoate + L-glutamate [RHEA:24813]
  L-leucine + 2-oxoglutarate = 4-methyl-2-oxopentanoate + L-glutamate [RHEA:18321]
  L-isoleucine + 2-oxoglutarate = (S)-3-methyl-2-oxopentanoate + L-glutamate [RHEA:24801]

Pathway: L-isoleucine biosynthesis (amino-acid biosynthesis) in Acinetobacter amyesii.
